Erythritol degradation in Aquibium carbonis

Class: Carbohydrate metabolism. Proteins placed by automatic annotation (unreviewed entries).

Member: L-erythrulose-1-phosphate isomerase (EC 5.3.1.33). Genes: tpiA (EJC49_03705, A0A3R9YHG6)
  L-erythrulose 1-phosphate = D-erythrulose 4-phosphate [RHEA:49588]
